# Chloroalkane and chloroalkene degradation - Prodigiosinella aquatilis
KEGG pathway prod00625
Organism: Prodigiosinella aquatilis (Prokaryotes > Bacteria > Enterobacteria > Prodigiosinella)
Genes are placed on KEGG's reference pathway by orthology. The organism may not use every step.
Class: Metabolism > Xenobiotics biodegradation and metabolism

Reactions
* Chloroacetaldehyde => Chloroacetic acid. Chloroacetaldehyde + NAD+ + H2O <=> Chloroacetic acid + NADH + H+ (R05286, EC 1.2.1.3). Catalysed by aldehyde dehydrogenase (NAD+): PCO85_13635.
* Chloroacetic acid => Glycolate. Chloroacetic acid + H2O <=> Glycolate + Hydrochloric acid (R05287, EC 3.8.1.2). Catalysed by 2-haloacid dehalogenase: PCO85_13630.
* trans-3-Chloro-2-propene-1-ol => trans-3-Chloroallyl aldehyde. trans-3-Chloro-2-propene-1-ol + NAD+ <=> trans-3-Chloroallyl aldehyde + NADH + H+ (R05233, EC 1.1.1.1). Catalysed by S-(hydroxymethyl)glutathione dehydrogenase / alcohol dehydrogenase: PCO85_08875; acetaldehyde dehydrogenase / alcohol dehydrogenase: adhE (PCO85_10670); alcohol dehydrogenase: PCO85_13380.
* trans-3-Chloroallyl aldehyde => trans-3-Chloroacrylic acid. trans-3-Chloroallyl aldehyde + H2O <=> trans-3-Chloroacrylic acid + 2 H+ (R05237, EC 1.2.1.3). Catalysed by aldehyde dehydrogenase (NAD+): PCO85_13635.
* cis-3-Chloro-2-propene-1-ol => cis-3-Chloroallyl aldehyde. cis-3-Chloro-2-propene-1-ol + NAD+ <=> cis-3-Chloroallyl aldehyde + NADH + H+ (R05234, EC 1.1.1.1). Catalysed by S-(hydroxymethyl)glutathione dehydrogenase / alcohol dehydrogenase: PCO85_08875; acetaldehyde dehydrogenase / alcohol dehydrogenase: adhE; alcohol dehydrogenase: PCO85_13380.
* cis-3-Chloroallyl aldehyde => cis-3-Chloroacrylic acid. cis-3-Chloroallyl aldehyde + H2O <=> cis-3-Chloroacrylic acid + 2 H+ (R05238, EC 1.2.1.3). Catalysed by aldehyde dehydrogenase (NAD+): PCO85_13635.
* Acetylene => Ethylene. Acetylene + Reduced ferredoxin + 2 H+ + ATP + H2O <=> Ethylene + Oxidized ferredoxin + ADP + Orthophosphate (R05496, EC 1.18.6.1). Catalysed by nitrogenase molybdenum-iron protein alpha chain: nifD (PCO85_20210); nitrogenase iron protein NifH: nifH (PCO85_20215); nitrogenase molybdenum-iron protein beta chain: nifK (PCO85_20205).
